MapMan bin: Amino acid metabolism > degradation > branched-chain amino acid > acyl-CoA dehydrogenase oxidation > ETF electron transfer flavoprotein heterodimer > subunit alpha
Species: Beta vulgaris
Database: MapMan bin assignment (PLAZA 5.0)
Identifier: 4.2.7.8.1.1
Parent bin: Amino acid metabolism > degradation > branched-chain amino acid > acyl-CoA dehydrogenase oxidation > ETF electron transfer flavoprotein heterodimer

Genes assigned to this bin (1):
- EL10Ac4g07934
